MapMan bin: Amino acid metabolism > amino acid degradation
Species: Chenopodium quinoa
Database: MapMan bin assignment (MapMan store resource 546)
Identifier: 4.6
Parent bin: Amino acid metabolism
Child terms with annotated genes: Amino acid metabolism > amino acid degradation > arginine (13); Amino acid metabolism > amino acid degradation > gamma-aminobutyrate (GABA) (8); Amino acid metabolism > amino acid degradation > proline (4); Amino acid metabolism > amino acid degradation > lysine (9); Amino acid metabolism > amino acid degradation > threonine (4); Amino acid metabolism > amino acid degradation > cysteine (6); Amino acid metabolism > amino acid degradation > branched-chain amino acids (42); Amino acid metabolism > amino acid degradation > aromatic amino acids (28); Amino acid metabolism > amino acid degradation > methionine (2)

Amino acid metabolism > amino acid degradation > arginine (13):
- aur62000245-ra
- aur62002173-ra
- aur62004190-ra
- aur62005583-ra
- aur62013655-ra
- aur62015536-ra
- aur62024147-ra
- aur62027525-ra
- aur62030221-ra
- aur62030223-ra
- aur62037908-ra
- aur62040160-ra
- aur62040161-ra

Amino acid metabolism > amino acid degradation > gamma-aminobutyrate (GABA) (8):
- aur62003530-ra
- aur62003531-ra
- aur62008043-ra
- aur62009841-ra
- aur62017844-ra
- aur62017846-ra
- aur62028618-ra
- aur62038153-ra

Amino acid metabolism > amino acid degradation > proline (4):
- aur62008369-ra
- aur62014562-ra
- aur62021730-ra
- aur62039398-ra

Amino acid metabolism > amino acid degradation > lysine (9):
aur62001464-ra, aur62004113-ra, aur62007628-ra, aur62009904-ra, aur62025328-ra, aur62026251-ra, aur62026441-ra, aur62026443-ra, aur62028335-ra

Amino acid metabolism > amino acid degradation > threonine (4):
- aur62040181-ra
- aur62004850-ra
- aur62037925-ra
- aur62040934-ra

Amino acid metabolism > amino acid degradation > cysteine (6):
- aur62000474-ra
- aur62006816-ra
- aur62019708-ra
- aur62037644-ra
- aur62037988-ra
- aur62039184-ra

Amino acid metabolism > amino acid degradation > branched-chain amino acids (42):
aur62006563-ra aur62030934-ra aur62000218-ra aur62023848-ra aur62003582-ra aur62017895-ra aur62042624-ra aur62030139-ra aur62021367-ra aur62033280-ra aur62025007-ra aur62032016-ra aur62041887-ra aur62030011-ra aur62002682-ra aur62030936-ra aur62030294-ra aur62020529-ra aur62030933-ra aur62018093-ra aur62039336-ra aur62027094-ra aur62033279-ra aur62034980-ra aur62002588-ra
aur62003158-ra aur62043506-ra aur62033281-ra aur62043225-ra aur62002111-ra aur62027092-ra aur62013461-ra aur62018368-ra aur62002342-ra aur62011989-ra aur62007673-ra aur62007978-ra aur62021368-ra aur62035403-ra aur62028231-ra aur62018877-ra aur62007136-ra

Amino acid metabolism > amino acid degradation > aromatic amino acids (28):
aur62004214-ra, aur62005495-ra, aur62007350-ra, aur62008810-ra, aur62011602-ra, aur62012694-ra, aur62012785-ra, aur62013634-ra, aur62014902-ra, aur62016417-ra, aur62018644-ra, aur62019479-ra, aur62019513-ra, aur62021869-ra, aur62024246-ra, aur62025133-ra, aur62025157-ra, aur62025428-ra, aur62031110-ra, aur62032505-ra, aur62033716-ra, aur62033719-ra, aur62036043-ra, aur62036044-ra, aur62036125-ra,
aur62036156-ra, aur62038977-ra, aur62042693-ra

Amino acid metabolism > amino acid degradation > methionine (2):
aur62007054-ra, aur62019918-ra
